Cell division > cell cycle organisation > cell cycle control > CYCLIN-dependent protein kinase complex
Physcomitrium patens, MapMan bin assignment (MapMan store resource 542)

Identifier: 13.2.1.2
Parent bin: Cell division > cell cycle organisation > cell cycle control
Child terms with annotated genes: Cell division > cell cycle organisation > cell cycle control > CYCLIN-dependent protein kinase complex > catalytic component CDKA (2); Cell division > cell cycle organisation > cell cycle control > CYCLIN-dependent protein kinase complex > catalytic component CDKB (7); Cell division > cell cycle organisation > cell cycle control > CYCLIN-dependent protein kinase complex > catalytic component CDKC (3); Cell division > cell cycle organisation > cell cycle control > CYCLIN-dependent protein kinase complex > catalytic component CDKD (3); Cell division > cell cycle organisation > cell cycle control > CYCLIN-dependent protein kinase complex > catalytic component CDKE (2); Cell division > cell cycle organisation > cell cycle control > CYCLIN-dependent protein kinase complex > catalytic component CDKF (1); Cell division > cell cycle organisation > cell cycle control > CYCLIN-dependent protein kinase complex > catalytic component CDKG (2); Cell division > cell cycle organisation > cell cycle control > CYCLIN-dependent protein kinase complex > scaffolding component CKS (2)

Cell division > cell cycle organisation > cell cycle control > CYCLIN-dependent protein kinase complex > catalytic component CDKA (2):
- pp3c3_15290v3.1
- pp3c2_18480v3.1

Cell division > cell cycle organisation > cell cycle control > CYCLIN-dependent protein kinase complex > catalytic component CDKB (7):
pp3c11_10380v3.1, pp3c14_12680v3.1, pp3c16_3910v3.1, pp3c1_31370v3.1, pp3c1_5080v3.1, pp3c27_6070v3.1, pp3c7_18430v3.1

Cell division > cell cycle organisation > cell cycle control > CYCLIN-dependent protein kinase complex > catalytic component CDKC (3):
- pp3c18_12930v3.1
- pp3c21_11030v3.1
- pp3c22_9780v3.1

Cell division > cell cycle organisation > cell cycle control > CYCLIN-dependent protein kinase complex > catalytic component CDKD (3):
pp3c14_5110v3.1, pp3c1_19220v3.1, pp3c2_15020v3.1

Cell division > cell cycle organisation > cell cycle control > CYCLIN-dependent protein kinase complex > catalytic component CDKE (2):
pp3c19_12350v3.1, pp3c22_16110v3.1

Cell division > cell cycle organisation > cell cycle control > CYCLIN-dependent protein kinase complex > catalytic component CDKF (1):
pp3c22_9740v3.1

Cell division > cell cycle organisation > cell cycle control > CYCLIN-dependent protein kinase complex > catalytic component CDKG (2):
pp3c11_12150v3.1, pp3c2_25440v3.1

Cell division > cell cycle organisation > cell cycle control > CYCLIN-dependent protein kinase complex > scaffolding component CKS (2):
pp3c2_6200v3.1, pp3c14_11680v3.1
